Organism: Aurantiacibacter gangjinensis JCM 15420, genome GCF_001886695.1 (Alphaproteobacteria); 4 of 7 orthologous groups of one pathway present.

- Dcd, dCTP deaminase (COG0717; EC 3.5.4.13): BMF35_RS04680 (WP_047007114.1, 184 aa)
  dCTP + H2O + H(+) = dUTP + NH4(+)
- Dut, dUTP pyrophosphatase (dUTPase) (COG0756; EC 3.6.1.23): BMF35_RS12210 (WP_047007842.1, 153 aa)
  dUTP + H2O = dUMP + diphosphate + H(+)
- ThyA, Thymidylate synthase (COG0207; EC 2.1.1.45): BMF35_RS03005 (WP_047006857.1, 326 aa), BMF35_RS06135 (WP_047007329.1, 326 aa), BMF35_RS08745 (WP_082115579.1, 320 aa)
  dUMP + (6R)-5,10-methylene-5,6,7,8-tetrahydrofolate = 7,8-dihydrofolate + dTMP
- Tmk, Thymidylate kinase (COG0125; EC 2.7.4.9): BMF35_RS09790 (WP_047005779.1, 211 aa)
  dTMP + ATP = dTDP + ADP
Not found in this genome: NrdD (COG1328), Dut2 (COG4508), ThyX (COG1351)

Pathway or system: Thymidylate biosynthesis.
